# Longevity regulating pathway - multiple species - Sturnira hondurensis
KEGG pathway shon04213
Organism: Sturnira hondurensis (Eukaryotes > Animals > Mammals > Chiroptera)
Projected from a reference pathway through KEGG orthologs, so not all of it need apply to this organism.
Class: Organismal Systems > Aging

Aging is a complex process of accumulation of molecular, cellular, and organ damage, leading to loss of function and increased vulnerability to disease and death. Despite the complexity of aging, recent work has shown that dietary restriction (DR) and genetic down-regulation of nutrient-sensing pathways, namely IIS (insulin/insulin-like growth factor signalling) and TOR (target-of- rapamycin) can substantially increase healthy life span of laboratory model organisms. These nutrient signaling pathways are conserved in various organisms. In worms, flies, and mammals, DR reduces signalling through IIS/TOR pathways, deactivating the PI3K/Akt/TOR intracellular signalling cascade and consequently activating the antiaging FOXO family transcription factor(s). In yeast, the effects of DR on life- span extension are associated with reduced activities of the TOR/Sch9 and Ras/PKA pathways and require the serine-threonine kinase Rim15 and transcription factors Gis1 and Msn2/4. These transcription factors (FOXO, DAF-16, Gis1, and Msn2/4) transactivate genes involved in resistance to oxidative stress, energy metabolism, DNA damage repair, glucose metabolism, autophagy and protection of proteins by chaperones.

## Interactions and regulation (reference wiring, genes placed by orthology)
* INS activates INSR.
* INSR activates IRS1/IRS2/IRS4.
* IRS1/IRS2/IRS4 activates PIK3CD group (PIK3CD, PIK3CB, PIK3R2, PIK3R3, PIK3R1, 118995662 [PIK3CA_B_D]).
* PIK3CD group activates Phosphatidylinositol-3,4,5-trisphosphate.
* Phosphatidylinositol-3,4,5-trisphosphate activates AKT2/AKT1/AKT3.
* AKT2/AKT1/AKT3 activates ADCY1 group (ADCY1, ADCY2, ADCY3, ADCY4, ADCY5, ADCY6, ADCY7, ADCY8, ADCY9).
* AKT2/AKT1/AKT3 inhibits FOXO1/FOXO3 by phosphorylation.
* AKT2/AKT1/AKT3 activates MTOR/RPTOR by phosphorylation.
* AKT2/AKT1/AKT3 indirectly activates PRKAA2 group (PRKAA2, PRKAA1, PRKAB2, PRKAB1, PRKAG3, PRKAG2, PRKAG1).
* ADCY1 group activates 3',5'-Cyclic AMP.
* 3',5'-Cyclic AMP activates PRKACA/PRKACB.
* PRKACA/PRKACB inhibits FOXO1/FOXO3 by phosphorylation.
* FOXO1/FOXO3 induces expression of SOD2, CAT/118982193 [katE] and ATG5.
* PRKAA2 group inhibits MTOR/RPTOR.
* MTOR/RPTOR activates RPS6KB2/RPS6KB1 by phosphorylation.
* IGF1 activates IGF1R.
* IGF1R activates HRAS/KRAS/NRAS.
* HRAS/KRAS/NRAS activates PIK3CD group.
* INS/IGF1 activates IGF1R.
* IGF1R activates IRS1 and PIK3CD group.
* IRS1 activates PIK3CD group.
* AKT2/AKT1/AKT3 inhibits FOXO3 by phosphorylation.
* FOXO3 induces expression of SOD2/SOD1 and HSPA8 group (HSPA8, CRYAB, 118987561 [HSPA1_6_8], 118987562 [HSPA1_6_8]).
* MTOR/RPTOR inhibits EIF4EBP2.
* EIF4EBP2 induces expression of SOD2/SOD1 and HSPA8 group.
* SIRT1 activates FOXO1/FOXO3.
* HDAC1/HDAC2 indirectly inhibits SIRT1.
* INSR activates IRS1 and PIK3CD/PIK3CB/118995662 [PIK3CA_B_D].
* IRS1 activates PIK3CD/PIK3CB/118995662 [PIK3CA_B_D].
* PIK3CD/PIK3CB/118995662 [PIK3CA_B_D] activates Phosphatidylinositol-3,4,5-trisphosphate.
* RPS6KB2/RPS6KB1 inhibits FOXA2.
* FOXA2 induces expression of SOD2 and CAT/118982193 [katE].
* FOXO3 induces expression of SOD2 and CAT/118982193 [katE].
* SIRT1 activates FOXO3.

## Genes
* PIK3CD (118986375): phosphatidylinositol 4,5-bisphosphate 3-kinase catalytic subunit delta isoform isoform X1 [K00922; EC 2.7.1.153]
* 118995662: phosphatidylinositol-4,5-bisphosphate 3-kinase catalytic subunit alpha/beta/delta [K00922; EC 2.7.1.153]
* PIK3CB (118997522): phosphatidylinositol 4,5-bisphosphate 3-kinase catalytic subunit beta isoform isoform X1 [K00922; EC 2.7.1.153]
* PIK3R2 (118975178): phosphatidylinositol 3-kinase regulatory subunit beta [K02649]
* PIK3R3 (118982454): phosphatidylinositol 3-kinase regulatory subunit gamma isoform X1 [K02649]
* PIK3R1 (118998595): phosphatidylinositol 3-kinase regulatory subunit alpha isoform X1 [K02649]
* HRAS (118982230): GTPase HRas isoform X1 [K02833]
* HSPA8 (118981493): heat shock cognate 71 kDa protein [K03283]
* 118987561: heat shock 70 kDa protein 1 [K03283]
* 118987562: heat shock 70 kDa protein 1-like [K03283]
* CLPB (119002617): ATP-dependent Clp protease ATP-binding subunit ClpB [K03695]
* 118982193: catalase isozyme 1 [K03781; EC 1.11.1.6]
* CAT (118983164): catalase [K03781; EC 1.11.1.6]
* PRKACA (118984085): cAMP-dependent protein kinase catalytic subunit alpha [K04345; EC 2.7.11.11]
* PRKACB (118997372): cAMP-dependent protein kinase catalytic subunit beta isoform X1 [K04345; EC 2.7.11.11]
* AKT2 (118988089): RAC-beta serine/threonine-protein kinase [K04456; EC 2.7.11.1]
* AKT1 (118988441): RAC-alpha serine/threonine-protein kinase [K04456; EC 2.7.11.1]
* AKT3 (119003271): RAC-gamma serine/threonine-protein kinase [K04456; EC 2.7.11.1]
* INS (118988340): insulin [K04526]
* INSR (118987715): insulin receptor isoform X1 [K04527; EC 2.7.10.1]
* SOD2 (118994904): superoxide dismutase, Fe-Mn family [K04564; EC 1.15.1.1]
* SOD1 (118983245): superoxide dismutase, Cu-Zn family [K04565; EC 1.15.1.1]
* RPS6KB2 (118991818): ribosomal protein S6 kinase beta-2 [K04688; EC 2.7.11.1]
* RPS6KB1 (119003484): ribosomal protein S6 kinase beta-1 isoform X1 [K04688; EC 2.7.11.1]
* IGF1R (118992013): insulin-like growth factor 1 receptor isoform X1 [K05087; EC 2.7.10.1]
* IGF1 (119002367): insulin-like growth factor I isoform X1 [K05459]
* HDAC1 (118997724): histone deacetylase 1 isoform X1 [K06067; EC 3.5.1.98]
* HDAC2 (119000192): histone deacetylase 2 [K06067; EC 3.5.1.98]
* IRS2 (118981568): insulin receptor substrate 2 [K07187]
* PRKAA2 (118984947): 5'-AMP-activated protein kinase catalytic subunit alpha-2 [K07198; EC 2.7.11.31]
* PRKAA1 (118998800): 5'-AMP-activated protein kinase catalytic subunit alpha-1 isoform X1 [K07198; EC 2.7.11.31]
* PRKAB2 (118983418): 5'-AMP-activated protein kinase, regulatory beta subunit [K07199]
* PRKAB1 (118991164): 5'-AMP-activated protein kinase, regulatory beta subunit [K07199]
* PRKAG3 (118975442): 5'-AMP-activated protein kinase, regulatory gamma subunit [K07200]
* PRKAG2 (118975505): 5'-AMP-activated protein kinase, regulatory gamma subunit [K07200]
* PRKAG1 (118976515): 5'-AMP-activated protein kinase, regulatory gamma subunit [K07200]
* FOXO1 (118994827): forkhead box protein O1 [K07201]
* MTOR (118986352): serine/threonine-protein kinase mTOR [K07203; EC 2.7.11.1]
* RPTOR (119002425): regulatory associated protein of mTOR [K07204]
* KRAS (118978497): GTPase KRas isoform X1 [K07827]
* NRAS (118981977): GTPase NRas [K07828]
* FOXA2 (118994365): forkhead box protein A2, hepatocyte nuclear factor 3-beta [K08035]
* ADCY1 (118983483): adenylate cyclase type 1 isoform X1 [K08041; EC 4.6.1.1]
* ADCY2 (118998674): adenylate cyclase type 2 isoform X1 [K08042; EC 4.6.1.1]
* ADCY3 (119001392): adenylate cyclase type 3 isoform X1 [K08043; EC 4.6.1.1]
* ADCY4 (118980863): adenylate cyclase type 4 isoform X1 [K08044; EC 4.6.1.1]
* ADCY5 (118990736): adenylate cyclase type 5 isoform X1 [K08045; EC 4.6.1.1]
* ADCY6 (118976509): adenylate cyclase type 6 [K08046; EC 4.6.1.1]
* ADCY7 (119001137): adenylate cyclase type 7 isoform X1 [K08047; EC 4.6.1.1]
* ADCY8 (118988683): adenylate cyclase type 8 isoform X1 [K08048; EC 4.6.1.1]
* ADCY9 (118975805): adenylate cyclase type 9 [K08049; EC 4.6.1.1]
* ATG5 (119000130): autophagy-related protein 5 [K08339]
* FOXO3 (119000151): forkhead box protein O3 [K09408]
* CRYAB (119000528): alpha-crystallin B chain [K09542]
* SIRT1 (118998482): NAD-dependent protein deacetylase sirtuin-1 isoform X1 [K11411; EC 2.3.1.286]
* IRS1 (118975374): insulin receptor substrate 1 [K16172]
* IRS4 (118984183): insulin receptor substrate 4 [K17446]
* EIF4EBP2 (118993439): eukaryotic translation initiation factor 4E binding protein 2 [K18644]
